Gluconeogenesis in Sistotremastrum niveocremeum HHB9708

Class: Carbohydrate biosynthesis. Proteins placed by automatic annotation (unreviewed entries).

Member: triose-phosphate isomerase (EC 5.3.1.1). Genes: SISNIDRAFT_444444 (A0A164R0N6)
  D-glyceraldehyde 3-phosphate = dihydroxyacetone phosphate [RHEA:18585]
Member: phosphoenolpyruvate carboxykinase (ATP) (EC 4.1.1.49). Genes: SISNIDRAFT_417480 (A0A164PTB7)
  oxaloacetate + ATP = phosphoenolpyruvate + ADP + CO2 [RHEA:18617]
